Organism: Caviibacterium pharyngocola. Proteins placed by automatic annotation (unreviewed entries).

Member: pyridoxal 5'-phosphate synthase (glutamine hydrolyzing) (EC 4.3.3.6). Genes: pdxS (CVP04_05275, A0A2M8RWC3)
  aldehydo-D-ribose 5-phosphate + D-glyceraldehyde 3-phosphate + L-glutamine = pyridoxal 5'-phosphate + L-glutamate + phosphate + 3 H2O + H(+) [RHEA:31507]
Member: pyridoxal 5'-phosphate synthase (glutamine hydrolyzing) (EC 4.3.3.6); glutaminase (EC 3.5.1.2). Genes: pdxT (CVP04_05280, A0A2M8RWC5)
  aldehydo-D-ribose 5-phosphate + D-glyceraldehyde 3-phosphate + L-glutamine = pyridoxal 5'-phosphate + L-glutamate + phosphate + 3 H2O + H(+) [RHEA:31507]
  L-glutamine + H2O = L-glutamate + NH4(+) [RHEA:15889]

Pathway: pyridoxal 5'-phosphate biosynthesis (cofactor biosynthesis) in Caviibacterium pharyngocola.
